One subsystem of AGORA2 Anaerostipes hadrus ERR1022326, a genome-scale metabolic model of Anaerostipes hadrus ERR1022326, version 2.01: 19 reactions and 12 genes.

1. alkaline phosphatase (Dihydroneopterin), EC 3.1.3.1
   7,8-dihydroneopterin 3-triphosphate(4-) + 3 H2O => Dihydroneopterin + 2 H+ + 3 phosphate  (cytosol)
   Genes: ERR1022326.contigs.RAST.CDS.3123

2. Meso-diaminopimelate D-dehydrogenase, EC 1.4.1.16
   meso-2,6-Diaminoheptanedioate + H2O + NADP+ <=> H+ + L-2-Amino-6-oxopimelate + NADPH + Ammonium  (cytosol)
   Genes: ERR1022326.contigs.RAST.CDS.1160

3. dihydropteroate synthase, EC 2.5.1.15
   2-Amino-4-hydroxy-6-hydroxymethyl-7,8-dihydropteridine + 4-Aminobenzoate => Dihydropteroate + H2O  (cytosol)
   Genes: ERR1022326.contigs.RAST.CDS.3122

4. dihydrofolate synthase, EC 6.3.2.12
   ATP + Dihydropteroate + L-glutamate => ADP + 7,8-Dihydrofolate + H+ + phosphate  (cytosol)
   Genes: (ERR1022326.contigs.RAST.CDS.3124 or ERR1022326.contigs.RAST.CDS.2774) and (ERR1022326.contigs.RAST.CDS.3124 or ERR1022326.contigs.RAST.CDS.2774)

5. dihydrofolate reductase, EC 1.5.1.3
   7,8-Dihydrofolate + NADP+ <=> Folate + NADPH  (cytosol)
   Genes: ERR1022326.contigs.RAST.CDS.2829

6. Dihydrofolate Reductase, EC 1.5.1.3
   7,8-Dihydrofolate + H+ + NADPH <=> NADP+ + 5,6,7,8-Tetrahydrofolate  (cytosol)
   Genes: ERR1022326.contigs.RAST.CDS.2829

7. TetrahydrofolateL-glutamate gamma-ligase (ADP-forming), EC 6.3.2.17
   ATP + L-glutamate + 5,6,7,8-Tetrahydrofolate => ADP + H+ + phosphate + Tetrahydrofolyl-[Glu](2)  (cytosol)
   Genes: (ERR1022326.contigs.RAST.CDS.3124 or ERR1022326.contigs.RAST.CDS.2774) and (ERR1022326.contigs.RAST.CDS.3124 or ERR1022326.contigs.RAST.CDS.2774)

8. Formate-Tetrahydrofolate Ligase, EC 6.3.2.17
   ATP + Formate + 5,6,7,8-Tetrahydrofolate => 10-Formyltetrahydrofolate + ADP + phosphate  (cytosol)
   Genes: ERR1022326.contigs.RAST.CDS.2938

9. Folylpolyglutamate Synthetase (10Fthf), EC 6.3.2.17
   10-Formyltetrahydrofolate + ATP + 4 L-glutamate => 10-formyltetrahydrofolate-[Glu](5) + ADP + 3 H2O + H+ + phosphate  (cytosol)
   Genes: (ERR1022326.contigs.RAST.CDS.2774 or ERR1022326.contigs.RAST.CDS.3124) and (ERR1022326.contigs.RAST.CDS.2774 or ERR1022326.contigs.RAST.CDS.3124)

10. Methenyltetrahydrofolate Cyclohydrolase, EC 3.5.4.9
   H2O + 5,10-Methenyltetrahydrofolate <=> 10-Formyltetrahydrofolate + H+  (cytosol)
   Genes: ERR1022326.contigs.RAST.CDS.2938 or (ERR1022326.contigs.RAST.CDS.2939 and ERR1022326.contigs.RAST.CDS.2939)

11. 5-Formethyltetrahydrofolate Cyclo-Ligase, EC 6.3.3.2
   5-formyltetrahydrofolate(2-) + ATP => ADP + 5,10-Methenyltetrahydrofolate + phosphate  (cytosol)
   Genes: ERR1022326.contigs.RAST.CDS.540

12. Methylenetetrahydrofolate Dehydrogenase (NADP), EC 1.5.1.5
   5,10-Methylenetetrahydrofolate + NADP+ <=> 5,10-Methenyltetrahydrofolate + NADPH  (cytosol)
   Genes: ERR1022326.contigs.RAST.CDS.2939 and ERR1022326.contigs.RAST.CDS.2939

13. 2-amino-4-hydroxy-6-hydroxymethyldihydropteridine diphosphokinase, EC 2.7.6.3
   2-Amino-4-hydroxy-6-hydroxymethyl-7,8-dihydropteridine + ATP => 2-Amino-4-hydroxy-6-hydroxymethyl-7,8-dihydropteridine diphosphate + AMP + H+  (cytosol)
   Genes: ERR1022326.contigs.RAST.CDS.2293

14. dihydropteroate synthase, EC 2.5.1.15
   2-Amino-4-hydroxy-6-hydroxymethyl-7,8-dihydropteridine diphosphate + 4-Aminobenzoate => Dihydropteroate + Diphosphate  (cytosol)
   Genes: ERR1022326.contigs.RAST.CDS.3122

15. methylenetetrahydrofolate reductase NADPH2, EC 1.5.1.20
   5-Methyltetrahydrofolate + NADP+ <=> 2 H+ + 5,10-Methylenetetrahydrofolate + NADPH  (cytosol)
   Genes: ERR1022326.contigs.RAST.CDS.3119

16. GTP 7, 8-8, 9-Dihydrolase, EC 3.5.4.16
   GTP + H2O => Formamidopyrimidine nucleoside triphosphate  (cytosol)
   Genes: ERR1022326.contigs.RAST.CDS.45

17. Formamidopyrimidine Nucleoside Triphosphate 7, 8-8, 9-Dihydrolase, EC 3.5.4.16
   Formamidopyrimidine nucleoside triphosphate + H2O => 2,5-Diaminopyrimidine nucleoside triphosphate + Formate + H+  (cytosol)
   Genes: ERR1022326.contigs.RAST.CDS.45

18. GTP 7, 8-8, 9-Dihydrolase, EC 3.5.4.16
   2,5-Diaminopyrimidine nucleoside triphosphate => 2,5-Diamino-6-(5-triphosphoryl-3,4-trihydroxy-2-oxopentyl)- amino-4-oxopyrimidine  (cytosol)
   Genes: ERR1022326.contigs.RAST.CDS.45

19. 2-Amino-4-Hydroxy-6- (Erythro-1, 2, 3-Trihydroxypropyl) Dihydropteridine Triphosphate 7, 8-8, 9-Dihydrolase, EC 3.5.4.16
   7,8-dihydroneopterin 3-triphosphate(4-) + H2O => 2,5-Diamino-6-(5-triphosphoryl-3,4-trihydroxy-2-oxopentyl)- amino-4-oxopyrimidine  (cytosol)
   Genes: ERR1022326.contigs.RAST.CDS.45

Subsystem: Folate metabolism